Organism: Candidatus Rickettsiella isopodorum. Proteins placed by automatic annotation (unreviewed entries).

Member: glucosamine-1-phosphate N-acetyltransferase (EC 2.3.1.157); UDP-N-acetylglucosamine diphosphorylase (EC 2.7.7.23). Genes: glmU (A1D18_06430, A0A1J8P669)
  alpha-D-glucosamine 1-phosphate + acetyl-CoA = N-acetyl-alpha-D-glucosamine 1-phosphate + CoA + H(+) [RHEA:13725]
  N-acetyl-alpha-D-glucosamine 1-phosphate + UTP + H(+) = UDP-N-acetyl-alpha-D-glucosamine + diphosphate [RHEA:13509]
Member: UDP-3-O-(3-hydroxymyristoyl)glucosamine N-acyltransferase (EC 2.3.1.191). Genes: lpxD (A1D18_00355, A0A1J8NLT3)
  a UDP-3-O-[(3R)-3-hydroxyacyl]-alpha-D-glucosamine + a (3R)-hydroxyacyl-[ACP] = a UDP-2-N,3-O-bis[(3R)-3-hydroxyacyl]-alpha-D-glucosamine + holo-[ACP] + H(+) [RHEA:53836]
Member: lipid-A-disaccharide synthase (EC 2.4.1.182). Genes: lpxB (A1D18_00370, A0A1J8P9G7)
  a lipid X + a UDP-2-N,3-O-bis[(3R)-3-hydroxyacyl]-alpha-D-glucosamine = a lipid A disaccharide + UDP + H(+) [RHEA:67828]

Pathway: LPS lipid A biosynthesis (bacterial outer membrane biogenesis) in Candidatus Rickettsiella isopodorum.
